DNA replication in Echinicola soli

Class: Genetic information processing. Proteins placed by automatic annotation (unreviewed entries).

Member: ribonucleoside-diphosphate reductase (EC 1.17.4.1). Genes: FKX85_08590 (A0A514CHF2)
  a 2'-deoxyribonucleoside 5'-diphosphate + [thioredoxin]-disulfide + H2O = a ribonucleoside 5'-diphosphate + [thioredoxin]-dithiol [RHEA:23252]
Other members. Genes: FKX85_08595 (A0A514CGZ7)
